TRNA-queuosine biosynthesis in Pseudomonas wadenswilerensis

Class: tRNA modification. Proteins placed by automatic annotation (unreviewed entries).

Member: preQ1 synthase (EC 1.7.1.13). Genes: queF (CCOS864_01906, A0A380SWT6)
  7-aminomethyl-7-carbaguanine + 2 NADP(+) = 7-cyano-7-carbaguanine + 2 NADPH + 3 H(+) [RHEA:13409]
Member: tRNA-guanosine(34) preQ1 transglycosylase (EC 2.4.2.29). Genes: tgt (CCOS864_04651, A0A380T6L3)
  7-aminomethyl-7-carbaguanine + guanosine(34) in tRNA = 7-aminomethyl-7-carbaguanosine(34) in tRNA + guanine [RHEA:24104]
Member: S-adenosylmethionine:tRNA ribosyltransferase-isomerase (EC 2.4.99.17). Genes: queA (CCOS864_04652, A0A380T4L8)
  7-aminomethyl-7-carbaguanosine(34) in tRNA + S-adenosyl-L-methionine = epoxyqueuosine(34) in tRNA + adenine + L-methionine + 2 H(+) [RHEA:32155]
Member: epoxyqueuosine reductase (EC 1.17.99.6). Genes: queG (CCOS864_05037, A0A380T7I6)
  epoxyqueuosine(34) in tRNA + AH2 = queuosine(34) in tRNA + A + H2O [RHEA:32159]
